Ethanolamine degradation in Mucilaginibacter xinganensis

Class: Amine and polyamine degradation. Proteins placed by automatic annotation (unreviewed entries).

Member: ethanolamine ammonia-lyase (EC 4.3.1.7). Genes: eutB (MuYL_2142, A0A223NVX8), eutC (MuYL_2143, A0A223NVY0)
  ethanolamine = acetaldehyde + NH4(+) [RHEA:15313]
